Organism: Nocardiopsis alba ATCC BAA-2165, genome GCF_000294515.1 (Actinomycetota); 9 of 12 orthologous groups of one pathway present.

- MenF, Isochorismate synthase (COG1169; EC 5.4.4.2): B005_RS19335 (WP_014908325.1, 387 aa), B005_RS23495 (WP_014908730.1, 427 aa)
- MenD, 2-succinyl-5-enolpyruvyl-6-hydroxy-3-cyclohexene-1-carboxylate synthase (COG1165; EC 2.2.1.9): B005_RS23520 (WP_014909210.1, 573 aa)
- MenH, 2-succinyl-6-hydroxy-2,4-cyclohexadiene-1-carboxylate synthase (COG0596; EC 4.2.99.20): B005_RS00015 (WP_014911500.1, 269 aa), B005_RS00885 (WP_238543816.1, 238 aa), B005_RS02040 (WP_014913553.1, 392 aa), B005_RS02760 (WP_014909083.1, 306 aa), B005_RS03045 (WP_014909523.1, 294 aa), B005_RS03120 (WP_014911827.1, 246 aa), B005_RS03270 (WP_187294521.1, 297 aa), B005_RS03435 (WP_202422467.1, 533 aa), B005_RS04615 (WP_014912918.1, 302 aa), B005_RS07880 (WP_014912709.1, 255 aa), B005_RS08280 (WP_014909670.1, 304 aa), B005_RS08860 (WP_014909549.1, 278 aa), B005_RS10235 (WP_014909098.1, 277 aa), B005_RS10565 (WP_014911066.1, 305 aa), B005_RS10775 (WP_014913449.1, 308 aa), B005_RS10895 (WP_014908488.1, 262 aa), B005_RS11530 (WP_014910544.1, 519 aa), B005_RS13705 (WP_014908505.1, 577 aa), B005_RS14705 (WP_014909588.1, 292 aa), B005_RS14995 (WP_014912835.1, 318 aa), B005_RS15080 (WP_026125329.1, 297 aa), B005_RS19795 (WP_014912250.1, 246 aa), B005_RS20425 (WP_014911676.1, 258 aa), B005_RS20840 (WP_014913323.1, 292 aa), B005_RS20920 (WP_014911848.1, 260 aa), B005_RS21085 (WP_014908218.1, 295 aa), B005_RS21145 (WP_014910005.1, 284 aa), B005_RS21330 (WP_014911221.1, 296 aa), B005_RS21765 (WP_014908301.1, 316 aa), B005_RS22630 (WP_041562031.1, 269 aa), B005_RS22785 (WP_014912128.1, 298 aa), B005_RS22980 (WP_014913514.1, 280 aa), B005_RS24950 (WP_238543810.1, 519 aa), B005_RS24955 (WP_014911039.1, 528 aa), B005_RS26940 (WP_014909705.1, 401 aa)
- MenE/FadK, O-succinylbenzoic acid-CoA ligase (COG0318; EC 6.2.1.26): B005_RS01900 (WP_014911230.1, 528 aa), B005_RS03390 (WP_014909407.1, 280 aa), B005_RS06350 (WP_014909314.1, 542 aa), B005_RS06580 (WP_041561737.1, 380 aa), B005_RS07445 (WP_148281596.1, 1365 aa), B005_RS08095 (WP_014909216.1, 523 aa), B005_RS08725 (WP_014911219.1, 549 aa), B005_RS15855 (WP_014911704.1, 561 aa), B005_RS19170 (WP_014913453.1, 535 aa), B005_RS19180 (WP_014908614.1, 539 aa), B005_RS19195 (WP_014912618.1, 508 aa), B005_RS19965 (WP_041561966.1, 506 aa), B005_RS22860 (WP_014908152.1, 1396 aa), B005_RS23535 (WP_014910358.1, 417 aa), B005_RS27365 (WP_014912247.1, 845 aa)
- MenB, 1,4-dihydroxy-2-naphthoyl-CoA synthase (COG0447; EC 4.1.3.36): B005_RS23530 (WP_017535168.1, 279 aa)
- FadM, 1,4-dihydroxy-2-naphthoyl-CoA hydrolase (COG0824; EC 3.1.2.28): B005_RS02415 (WP_014911521.1, 140 aa), B005_RS02740 (WP_014909781.1, 149 aa), B005_RS17305 (WP_026124917.1, 219 aa)
- MenA, 1,4-dihydroxy-2-naphthoate polyprenyltransferase (COG1575; EC 2.5.1.74): B005_RS16025 (WP_014909573.1, 290 aa), B005_RS19160 (WP_014909089.1, 328 aa)
- Add, 6-amino-6-deoxyfutalosine deaminase (COG1816; EC 3.5.4.40): B005_RS05100 (WP_026124786.1, 365 aa), B005_RS08195 (WP_014910753.1, 343 aa), B005_RS12160 (WP_026125253.1, 349 aa), B005_RS21770 (WP_014911247.1, 327 aa)
- MtnN, Futalosine hydrolase (COG0775; EC 3.2.2.26): B005_RS23770 (WP_014909284.1, 309 aa)
Not found in this genome: MenC (COG1441), MqnA (COG1427), MqnD (COG2107)

Pathway or system: Menaquinone biosynthesis.
